Glycolysis in Cuniculiplasma divulgatum PM4 JCM 30641

Genome GCF_900090055.1 (Thermoplasmatota); 8 of 18 orthologous groups present.

- Pgi, Glucose-6-phosphate isomerase (COG0166; EC 5.3.1.9): CPM_RS03045 (WP_171970423.1, 314 aa)
- RbsK, 6-phosphofructokinase, ribokinase family (COG0524; EC 2.7.1.11): CPM_RS06140 (WP_077076412.1, 307 aa)
- TpiA, Triosephosphate isomerase (COG0149; EC 5.3.1.1): CPM_RS07540 (WP_171970463.1, 215 aa)
- GapA, Glyceraldehyde-3-phosphate dehydrogenase (COG0057; EC 1.2.1.12): CPM_RS01430 (WP_077075877.1, 337 aa)
- Pgk, 3-phosphoglycerate kinase (COG0126; EC 2.7.2.3): CPM_RS02055 (WP_077075926.1, 416 aa)
- ApgM, Phosphoglycerate mutase, BPG-independent, archaeal type (COG3635; EC 5.4.2.12): CPM_RS01755 (WP_171970411.1, 406 aa)
- Eno, Enolase (COG0148; EC 4.2.1.11): CPM_RS06150 (WP_077076413.1, 405 aa)
- PykF, Pyruvate kinase (COG0469; EC 2.7.1.40): CPM_RS07050 (WP_077076513.1, 561 aa)
Not found in this genome: Glk (COG0837), Hxk (COG5026), OxdD (COG2140), PfkA (COG0205), Pfk2 (COG4809), Fba (COG0191), Fba1 (COG3588), FbaB (COG1830), GpmA (COG0588), GpmI (COG0696)
